Pathway: Spliceosome - Dendronephthya gigantea (soft corals)
KEGG pathway dgt03040
Organism: Dendronephthya gigantea (soft corals) (Eukaryotes > Animals > other Eumetazoa > Cnidarians)
Genes are placed on KEGG's reference pathway by orthology. The organism may not use every step.
Class: Genetic Information Processing > Transcription

After transcription, eukaryotic mRNA precursors contain protein-coding exons and noncoding introns. In the following splicing, introns are excised and exons are joined by a macromolecular complex, the spliceosome. The standard spliceosome is made up of five small nuclear ribonucleoproteins (snRNPs), U1, U2, U4, U5, and U6 snRNPs, and several spliceosome-associated proteins (SAPs). Spliceosomes are not a simple stable complex, but a dynamic family of particles that assemble on the mRNA precursor and help fold it into a conformation that allows transesterification to proceed. Various spliceosome forms (e.g. A-, B- and C-complexes) have been identified.

Genes
114538989: U1 spliceosomal RNA [K14276]
114540351: U1 spliceosomal RNA [K14276]
114540356: U1 spliceosomal RNA [K14276]
114540357: U1 spliceosomal RNA [K14276]
114540817: U1 spliceosomal RNA [K14276]
114540819: U1 spliceosomal RNA [K14276]
114540820: U1 spliceosomal RNA [K14276]
114540821: U1 spliceosomal RNA [K14276]
114540822: U1 spliceosomal RNA [K14276]
114540823: U1 spliceosomal RNA [K14276]
114540824: U1 spliceosomal RNA [K14276]
114540825: U1 spliceosomal RNA [K14276]
114540827: U1 spliceosomal RNA [K14276]
114540828: U1 spliceosomal RNA [K14276]
114540829: U1 spliceosomal RNA [K14276]
114540830: U1 spliceosomal RNA [K14276]
114540831: U1 spliceosomal RNA [K14276]
114540832: U1 spliceosomal RNA [K14276]
114540833: U1 spliceosomal RNA [K14276]
114540834: U1 spliceosomal RNA [K14276]
114540835: U1 spliceosomal RNA [K14276]
114540836: U1 spliceosomal RNA [K14276]
114540837: U1 spliceosomal RNA [K14276]
114540838: U1 spliceosomal RNA [K14276]
114540839: U1 spliceosomal RNA [K14276]
114540840: U1 spliceosomal RNA [K14276]
114540841: U1 spliceosomal RNA [K14276]
114540853: U1 spliceosomal RNA [K14276]
114540864: U1 spliceosomal RNA [K14276]
114541258: U1 spliceosomal RNA [K14276]
114541259: U1 spliceosomal RNA [K14276]
114541260: U1 spliceosomal RNA [K14276]
114541261: U1 spliceosomal RNA [K14276]
114541262: U1 spliceosomal RNA [K14276]
114541263: U1 spliceosomal RNA [K14276]
114541264: U1 spliceosomal RNA [K14276]
114541265: U1 spliceosomal RNA [K14276]
114541266: U1 spliceosomal RNA [K14276]
114541267: U1 spliceosomal RNA [K14276]
114541268: U1 spliceosomal RNA [K14276]
114541269: U1 spliceosomal RNA [K14276]
114541271: U1 spliceosomal RNA [K14276]
114541272: U1 spliceosomal RNA [K14276]
114541273: U1 spliceosomal RNA [K14276]
114541274: U1 spliceosomal RNA [K14276]
114541275: U1 spliceosomal RNA [K14276]
114541276: U1 spliceosomal RNA [K14276]
114541281: U1 spliceosomal RNA [K14276]
114541293: U1 spliceosomal RNA [K14276]
114541301: U1 spliceosomal RNA [K14276]
114542102: U1 spliceosomal RNA [K14276]
114542103: U1 spliceosomal RNA [K14276]
114542110: U1 spliceosomal RNA [K14276]
114542111: U1 spliceosomal RNA [K14276]
114542112: U1 spliceosomal RNA [K14276]
114542113: U1 spliceosomal RNA [K14276]
114542692: U1 spliceosomal RNA [K14276]
114542695: U1 spliceosomal RNA [K14276]
114542696: U1 spliceosomal RNA [K14276]
114542801: U1 spliceosomal RNA [K14276]
114542802: U1 spliceosomal RNA [K14276]
114542803: U1 spliceosomal RNA [K14276]
114542804: U1 spliceosomal RNA [K14276]
114542814: U1 spliceosomal RNA [K14276]
114542816: U1 spliceosomal RNA [K14276]
114542817: U1 spliceosomal RNA [K14276]
114542818: U1 spliceosomal RNA [K14276]
114542841: U1 spliceosomal RNA [K14276]
114542849: U1 spliceosomal RNA [K14276]
114542850: U1 spliceosomal RNA [K14276]
114542851: U1 spliceosomal RNA [K14276]
114542852: U1 spliceosomal RNA [K14276]
114543274: U1 spliceosomal RNA [K14276]
114543276: U1 spliceosomal RNA [K14276]
114543601: U1 spliceosomal RNA [K14276]
114543602: U1 spliceosomal RNA [K14276]
114544744: U1 spliceosomal RNA [K14276]
114544745: U1 spliceosomal RNA [K14276]
114544746: U1 spliceosomal RNA [K14276]
114544747: U1 spliceosomal RNA [K14276]
114544748: U1 spliceosomal RNA [K14276]
114544749: U1 spliceosomal RNA [K14276]
114544750: U1 spliceosomal RNA [K14276]
114544755: U1 spliceosomal RNA [K14276]
114544765: U1 spliceosomal RNA [K14276]
114544766: U1 spliceosomal RNA [K14276]
114544767: U1 spliceosomal RNA [K14276]
114544814: U1 spliceosomal RNA [K14276]
114544815: U1 spliceosomal RNA [K14276]
114544823: U1 spliceosomal RNA [K14276]
114544824: U1 spliceosomal RNA [K14276]
114544825: U1 spliceosomal RNA [K14276]
114544826: U1 spliceosomal RNA [K14276]
114540354: U2 spliceosomal RNA [K14277]
114540355: U2 spliceosomal RNA [K14277]
114540358: U2 spliceosomal RNA [K14277]
114540842: U2 spliceosomal RNA [K14277]
114540843: U2 spliceosomal RNA [K14277]
114540844: U2 spliceosomal RNA [K14277]
114540845: U2 spliceosomal RNA [K14277]
114540846: U2 spliceosomal RNA [K14277]
114540847: U2 spliceosomal RNA [K14277]
114540848: U2 spliceosomal RNA [K14277]
114540849: U2 spliceosomal RNA [K14277]
114540850: U2 spliceosomal RNA [K14277]
114540851: U2 spliceosomal RNA [K14277]
114540854: U2 spliceosomal RNA [K14277]
114540855: U2 spliceosomal RNA [K14277]
114540856: U2 spliceosomal RNA [K14277]
114540862: U2 spliceosomal RNA [K14277]
114540868: U2 spliceosomal RNA [K14277]
114541277: U2 spliceosomal RNA [K14277]
114541278: U2 spliceosomal RNA [K14277]
114541279: U2 spliceosomal RNA [K14277]
114541280: U2 spliceosomal RNA [K14277]
114541282: U2 spliceosomal RNA [K14277]
114541283: U2 spliceosomal RNA [K14277]
114541284: U2 spliceosomal RNA [K14277]
114541285: U2 spliceosomal RNA [K14277]
114541287: U2 spliceosomal RNA [K14277]
114541288: U2 spliceosomal RNA [K14277]
114541289: U2 spliceosomal RNA [K14277]
114541290: U2 spliceosomal RNA [K14277]
114541294: U2 spliceosomal RNA [K14277]
114542104: U2 spliceosomal RNA [K14277]
114542107: U2 spliceosomal RNA [K14277]
114542108: U2 spliceosomal RNA [K14277]
114542697: U2 spliceosomal RNA [K14277]
114542805: U2 spliceosomal RNA [K14277]
114542806: U2 spliceosomal RNA [K14277]
114542807: U2 spliceosomal RNA [K14277]
114542808: U2 spliceosomal RNA [K14277]
114542809: U2 spliceosomal RNA [K14277]
114542812: U2 spliceosomal RNA [K14277]
114542813: U2 spliceosomal RNA [K14277]
114542842: U2 spliceosomal RNA [K14277]
114542844: U2 spliceosomal RNA [K14277]
114542845: U2 spliceosomal RNA [K14277]
114542846: U2 spliceosomal RNA [K14277]
114542847: U2 spliceosomal RNA [K14277]
114542848: U2 spliceosomal RNA [K14277]
114543277: U2 spliceosomal RNA [K14277]
114543278: U2 spliceosomal RNA [K14277]
114543603: U2 spliceosomal RNA [K14277]
114543604: U2 spliceosomal RNA [K14277]
114544751: U2 spliceosomal RNA [K14277]
114544752: U2 spliceosomal RNA [K14277]
114544753: U2 spliceosomal RNA [K14277]
114544754: U2 spliceosomal RNA [K14277]
114544756: U2 spliceosomal RNA [K14277]
114544757: U2 spliceosomal RNA [K14277]
114544758: U2 spliceosomal RNA [K14277]
114544760: U2 spliceosomal RNA [K14277]
114544761: U2 spliceosomal RNA [K14277]
114544762: U2 spliceosomal RNA [K14277]
114544763: U2 spliceosomal RNA [K14277]
114544816: U2 spliceosomal RNA [K14277]
114544817: U2 spliceosomal RNA [K14277]
114544818: U2 spliceosomal RNA [K14277]
114544819: U2 spliceosomal RNA [K14277]
114544820: U2 spliceosomal RNA [K14277]
114544822: U2 spliceosomal RNA [K14277]
114516908: U4 spliceosomal RNA [K14278]
114517399: U4 spliceosomal RNA [K14278]
114519878: U4 spliceosomal RNA [K14278]
114519879: U4 spliceosomal RNA [K14278]
114519880: U4 spliceosomal RNA [K14278]
114519881: U4 spliceosomal RNA [K14278]
114519882: U4 spliceosomal RNA [K14278]
114519883: U4 spliceosomal RNA [K14278]
114519884: U4 spliceosomal RNA [K14278]
114519885: U4 spliceosomal RNA [K14278]
114519886: U4 spliceosomal RNA [K14278]
114519887: U4 spliceosomal RNA [K14278]
114519888: U4 spliceosomal RNA [K14278]
114532799: U4 spliceosomal RNA [K14278]
114532800: U4 spliceosomal RNA [K14278]
114525842: U5 spliceosomal RNA [K14279]
114525843: U5 spliceosomal RNA [K14279]
114531184: U5 spliceosomal RNA [K14279]
114536068: U5 spliceosomal RNA [K14279]
114536869: U5 spliceosomal RNA [K14279]
114536870: U5 spliceosomal RNA [K14279]
114536871: U5 spliceosomal RNA [K14279]
114536872: U5 spliceosomal RNA [K14279]
114536873: U5 spliceosomal RNA [K14279]
114536875: U5 spliceosomal RNA [K14279]
114536876: U5 spliceosomal RNA [K14279]
114536877: U5 spliceosomal RNA [K14279]
114536878: U5 spliceosomal RNA [K14279]
114536879: U5 spliceosomal RNA [K14279]
114536881: U5 spliceosomal RNA [K14279]
114536882: U5 spliceosomal RNA [K14279]
114536883: U5 spliceosomal RNA [K14279]
114536884: U5 spliceosomal RNA [K14279]
114536885: U5 spliceosomal RNA [K14279]
114536886: U5 spliceosomal RNA [K14279]
114536887: U5 spliceosomal RNA [K14279]
114536888: U5 spliceosomal RNA [K14279]
114536889: U5 spliceosomal RNA [K14279]
114536890: U5 spliceosomal RNA [K14279]
114536891: U5 spliceosomal RNA [K14279]
114536892: U5 spliceosomal RNA [K14279]
114536893: U5 spliceosomal RNA [K14279]
114536894: U5 spliceosomal RNA [K14279]
114536895: U5 spliceosomal RNA [K14279]
114536896: U5 spliceosomal RNA [K14279]
114536897: U5 spliceosomal RNA [K14279]
114536898: U5 spliceosomal RNA [K14279]
114536899: U5 spliceosomal RNA [K14279]
114536900: U5 spliceosomal RNA [K14279]
114536901: U5 spliceosomal RNA [K14279]
114536902: U5 spliceosomal RNA [K14279]
114536903: U5 spliceosomal RNA [K14279]
114536904: U5 spliceosomal RNA [K14279]
114536905: U5 spliceosomal RNA [K14279]
114536907: U5 spliceosomal RNA [K14279]
114536908: U5 spliceosomal RNA [K14279]
114536909: U5 spliceosomal RNA [K14279]
114536910: U5 spliceosomal RNA [K14279]
114536911: U5 spliceosomal RNA [K14279]
114536912: U5 spliceosomal RNA [K14279]
114536913: U5 spliceosomal RNA [K14279]
114536914: U5 spliceosomal RNA [K14279]
114536915: U5 spliceosomal RNA [K14279]
114536916: U5 spliceosomal RNA [K14279]
114536917: U5 spliceosomal RNA [K14279]
114536918: U5 spliceosomal RNA [K14279]
114536919: U5 spliceosomal RNA [K14279]
114536920: U5 spliceosomal RNA [K14279]
114536921: U5 spliceosomal RNA [K14279]
114536923: U5 spliceosomal RNA [K14279]
114536924: U5 spliceosomal RNA [K14279]
114536925: U5 spliceosomal RNA [K14279]
114536926: U5 spliceosomal RNA [K14279]
114536927: U5 spliceosomal RNA [K14279]
114536928: U5 spliceosomal RNA [K14279]
114538537: U5 spliceosomal RNA [K14279]
114538538: U5 spliceosomal RNA [K14279]
114538624: U5 spliceosomal RNA [K14279]
114538626: U5 spliceosomal RNA [K14279]
114538627: U5 spliceosomal RNA [K14279]
114538628: U5 spliceosomal RNA [K14279]
114538629: U5 spliceosomal RNA [K14279]
114538630: U5 spliceosomal RNA [K14279]
114538631: U5 spliceosomal RNA [K14279]
114538632: U5 spliceosomal RNA [K14279]
114538633: U5 spliceosomal RNA [K14279]
114538634: U5 spliceosomal RNA [K14279]
114538635: U5 spliceosomal RNA [K14279]
114538637: U5 spliceosomal RNA [K14279]
114538638: U5 spliceosomal RNA [K14279]
114538639: U5 spliceosomal RNA [K14279]
114538640: U5 spliceosomal RNA [K14279]
114538641: U5 spliceosomal RNA [K14279]
114538642: U5 spliceosomal RNA [K14279]
114538643: U5 spliceosomal RNA [K14279]
114538644: U5 spliceosomal RNA [K14279]
114538645: U5 spliceosomal RNA [K14279]
114538646: U5 spliceosomal RNA [K14279]
114538648: U5 spliceosomal RNA [K14279]
114538649: U5 spliceosomal RNA [K14279]
114538650: U5 spliceosomal RNA [K14279]
114538651: U5 spliceosomal RNA [K14279]
114538652: U5 spliceosomal RNA [K14279]
114538653: U5 spliceosomal RNA [K14279]
114538654: U5 spliceosomal RNA [K14279]
114538655: U5 spliceosomal RNA [K14279]
114538656: U5 spliceosomal RNA [K14279]
114538657: U5 spliceosomal RNA [K14279]
114538658: U5 spliceosomal RNA [K14279]
114538659: U5 spliceosomal RNA [K14279]
114538660: U5 spliceosomal RNA [K14279]
114538661: U5 spliceosomal RNA [K14279]
114538662: U5 spliceosomal RNA [K14279]
114538663: U5 spliceosomal RNA [K14279]
114538664: U5 spliceosomal RNA [K14279]
114538665: U5 spliceosomal RNA [K14279]
114538666: U5 spliceosomal RNA [K14279]
114538668: U5 spliceosomal RNA [K14279]
114538669: U5 spliceosomal RNA [K14279]
114538670: U5 spliceosomal RNA [K14279]
114538671: U5 spliceosomal RNA [K14279]
114538672: U5 spliceosomal RNA [K14279]
114538675: U5 spliceosomal RNA [K14279]
114539500: U5 spliceosomal RNA [K14279]
114539809: U5 spliceosomal RNA [K14279]
114539811: U5 spliceosomal RNA [K14279]
114539813: U5 spliceosomal RNA [K14279]
114539814: U5 spliceosomal RNA [K14279]
114539815: U5 spliceosomal RNA [K14279]
114539816: U5 spliceosomal RNA [K14279]
114539818: U5 spliceosomal RNA [K14279]
114539819: U5 spliceosomal RNA [K14279]
114539821: U5 spliceosomal RNA [K14279]
114539822: U5 spliceosomal RNA [K14279]
114539827: U5 spliceosomal RNA [K14279]
114539829: U5 spliceosomal RNA [K14279]
114539830: U5 spliceosomal RNA [K14279]
114539831: U5 spliceosomal RNA [K14279]
114539832: U5 spliceosomal RNA [K14279]
114539834: U5 spliceosomal RNA [K14279]
114539835: U5 spliceosomal RNA [K14279]
114539836: U5 spliceosomal RNA [K14279]
114539837: U5 spliceosomal RNA [K14279]
114539838: U5 spliceosomal RNA [K14279]
114539839: U5 spliceosomal RNA [K14279]
114539840: U5 spliceosomal RNA [K14279]
114539841: U5 spliceosomal RNA [K14279]
114539842: U5 spliceosomal RNA [K14279]
114539843: U5 spliceosomal RNA [K14279]
114539844: U5 spliceosomal RNA [K14279]
114539845: U5 spliceosomal RNA [K14279]
114539846: U5 spliceosomal RNA [K14279]
114539847: U5 spliceosomal RNA [K14279]
114539848: U5 spliceosomal RNA [K14279]
114539850: U5 spliceosomal RNA [K14279]
114539851: U5 spliceosomal RNA [K14279]
114539852: U5 spliceosomal RNA [K14279]
114539853: U5 spliceosomal RNA [K14279]
114539854: U5 spliceosomal RNA [K14279]
114539855: U5 spliceosomal RNA [K14279]
114539856: U5 spliceosomal RNA [K14279]
114539857: U5 spliceosomal RNA [K14279]
114539858: U5 spliceosomal RNA [K14279]
114539859: U5 spliceosomal RNA [K14279]
114539860: U5 spliceosomal RNA [K14279]
114539861: U5 spliceosomal RNA [K14279]
114539862: U5 spliceosomal RNA [K14279]
114539863: U5 spliceosomal RNA [K14279]
114539864: U5 spliceosomal RNA [K14279]
114539866: U5 spliceosomal RNA [K14279]
114539867: U5 spliceosomal RNA [K14279]
114539868: U5 spliceosomal RNA [K14279]
114539869: U5 spliceosomal RNA [K14279]
114539870: U5 spliceosomal RNA [K14279]
114539871: U5 spliceosomal RNA [K14279]
114539872: U5 spliceosomal RNA [K14279]
114539873: U5 spliceosomal RNA [K14279]
114539874: U5 spliceosomal RNA [K14279]
114539875: U5 spliceosomal RNA [K14279]
114539876: U5 spliceosomal RNA [K14279]
114539877: U5 spliceosomal RNA [K14279]
114539878: U5 spliceosomal RNA [K14279]
114540279: U5 spliceosomal RNA [K14279]
114540280: U5 spliceosomal RNA [K14279]
114541525: U5 spliceosomal RNA [K14279]
114541526: U5 spliceosomal RNA [K14279]
114541527: U5 spliceosomal RNA [K14279]
114541528: U5 spliceosomal RNA [K14279]
114541529: U5 spliceosomal RNA [K14279]
114541531: U5 spliceosomal RNA [K14279]
114541532: U5 spliceosomal RNA [K14279]
114541533: U5 spliceosomal RNA [K14279]
114541534: U5 spliceosomal RNA [K14279]
114541535: U5 spliceosomal RNA [K14279]
114541536: U5 spliceosomal RNA [K14279]
114541537: U5 spliceosomal RNA [K14279]
114541538: U5 spliceosomal RNA [K14279]
114541539: U5 spliceosomal RNA [K14279]
114541540: U5 spliceosomal RNA [K14279]
114541541: U5 spliceosomal RNA [K14279]
114541542: U5 spliceosomal RNA [K14279]
114541543: U5 spliceosomal RNA [K14279]
114541544: U5 spliceosomal RNA [K14279]
114541545: U5 spliceosomal RNA [K14279]
114541547: U5 spliceosomal RNA [K14279]
114541548: U5 spliceosomal RNA [K14279]
114541549: U5 spliceosomal RNA [K14279]
114541550: U5 spliceosomal RNA [K14279]
114541551: U5 spliceosomal RNA [K14279]
114541988: U5 spliceosomal RNA [K14279]
114541989: U5 spliceosomal RNA [K14279]
114541990: U5 spliceosomal RNA [K14279]
114541991: U5 spliceosomal RNA [K14279]
114541992: U5 spliceosomal RNA [K14279]
114541993: U5 spliceosomal RNA [K14279]
114541994: U5 spliceosomal RNA [K14279]
114541995: U5 spliceosomal RNA [K14279]
114541996: U5 spliceosomal RNA [K14279]
114541997: U5 spliceosomal RNA [K14279]
114541999: U5 spliceosomal RNA [K14279]
114542000: U5 spliceosomal RNA [K14279]
114542001: U5 spliceosomal RNA [K14279]
114542002: U5 spliceosomal RNA [K14279]
114542003: U5 spliceosomal RNA [K14279]
114542004: U5 spliceosomal RNA [K14279]
114542005: U5 spliceosomal RNA [K14279]
114542006: U5 spliceosomal RNA [K14279]
114542007: U5 spliceosomal RNA [K14279]
114542008: U5 spliceosomal RNA [K14279]
114542009: U5 spliceosomal RNA [K14279]
114542010: U5 spliceosomal RNA [K14279]
114542011: U5 spliceosomal RNA [K14279]
114542012: U5 spliceosomal RNA [K14279]
114542013: U5 spliceosomal RNA [K14279]
114542014: U5 spliceosomal RNA [K14279]
114542015: U5 spliceosomal RNA [K14279]
114542282: U5 spliceosomal RNA [K14279]
114542283: U5 spliceosomal RNA [K14279]
114542284: U5 spliceosomal RNA [K14279]
114542285: U5 spliceosomal RNA [K14279]
114542286: U5 spliceosomal RNA [K14279]
114542287: U5 spliceosomal RNA [K14279]
114542288: U5 spliceosomal RNA [K14279]
114542289: U5 spliceosomal RNA [K14279]
114542290: U5 spliceosomal RNA [K14279]
114542291: U5 spliceosomal RNA [K14279]
114542292: U5 spliceosomal RNA [K14279]
114542293: U5 spliceosomal RNA [K14279]
114542294: U5 spliceosomal RNA [K14279]
114542295: U5 spliceosomal RNA [K14279]
114542296: U5 spliceosomal RNA [K14279]
114542298: U5 spliceosomal RNA [K14279]
114542299: U5 spliceosomal RNA [K14279]
114542300: U5 spliceosomal RNA [K14279]
114542301: U5 spliceosomal RNA [K14279]
114542302: U5 spliceosomal RNA [K14279]
114542303: U5 spliceosomal RNA [K14279]
114542304: U5 spliceosomal RNA [K14279]
114542305: U5 spliceosomal RNA [K14279]
114542306: U5 spliceosomal RNA [K14279]
114542307: U5 spliceosomal RNA [K14279]
114542308: U5 spliceosomal RNA [K14279]
114542309: U5 spliceosomal RNA [K14279]
114542310: U5 spliceosomal RNA [K14279]
114542311: U5 spliceosomal RNA [K14279]
114542312: U5 spliceosomal RNA [K14279]
114542314: U5 spliceosomal RNA [K14279]
114542315: U5 spliceosomal RNA [K14279]
114542316: U5 spliceosomal RNA [K14279]
114542317: U5 spliceosomal RNA [K14279]
114542318: U5 spliceosomal RNA [K14279]
114542319: U5 spliceosomal RNA [K14279]
114542320: U5 spliceosomal RNA [K14279]
114542321: U5 spliceosomal RNA [K14279]
114542322: U5 spliceosomal RNA [K14279]
114542323: U5 spliceosomal RNA [K14279]
114542324: U5 spliceosomal RNA [K14279]
114542325: U5 spliceosomal RNA [K14279]
114542326: U5 spliceosomal RNA [K14279]
114542328: U5 spliceosomal RNA [K14279]
114516393: U6 spliceosomal RNA [K14280]
114516909: U6 spliceosomal RNA [K14280]
114527913: U6 spliceosomal RNA [K14280]
114527914: U6 spliceosomal RNA [K14280]
114527915: U6 spliceosomal RNA [K14280]
114527916: U6 spliceosomal RNA [K14280]
114527917: U6 spliceosomal RNA [K14280]
114527918: U6 spliceosomal RNA [K14280]
114527919: U6 spliceosomal RNA [K14280]
114527921: U6 spliceosomal RNA [K14280]
114527922: U6 spliceosomal RNA [K14280]
114527924: U6 spliceosomal RNA [K14280]
114527925: U6 spliceosomal RNA [K14280]
114527926: U6 spliceosomal RNA [K14280]
114527927: U6 spliceosomal RNA [K14280]
114515832: probable ATP-dependent RNA helicase DDX46 isoform X1 [K12811; EC 5.6.2.7]
114530375: spliceosome RNA helicase DDX39B [K12812; EC 5.6.2.7]
114517124: pre-mRNA-splicing factor ATP-dependent RNA helicase DHX16-like [K12813; EC 5.6.2.6]
114516878: pre-mRNA-splicing factor ATP-dependent RNA helicase PRP16-like [K12815; EC 5.6.2.6]
114538079: pre-mRNA-processing factor 17-like [K12816]
114533459: pre-mRNA-splicing factor 18-like [K12817]
114542164: pre-mRNA-splicing factor 18-like [K12817]
114527838: ATP-dependent RNA helicase DHX8-like [K12818; EC 5.6.2.6]
114535643: LOW QUALITY PROTEIN: ATP-dependent RNA helicase DEAH11, chloroplastic-like [K12818; EC 5.6.2.6]
114535658: ATP-dependent RNA helicase DEAH12, chloroplastic-like [K12818; EC 5.6.2.6]
114538074: pre-mRNA-splicing factor SLU7-like [K12819]
114515754: putative pre-mRNA-splicing factor ATP-dependent RNA helicase PRP1 [K12820; EC 5.6.2.6]
114532689: small nuclear ribonucleoprotein-associated protein B-like [K11086]
114532693: small nuclear ribonucleoprotein Sm D1-like [K11087]
114542532: small nuclear ribonucleoprotein Sm D2-like [K11096]
114530907: small nuclear ribonucleoprotein E-like [K11097]
114537572: small nuclear ribonucleoprotein F [K11098]
114516348: small nuclear ribonucleoprotein G-like [K11099]
114541241: small nuclear ribonucleoprotein G-like [K11099]
114532124: LOW QUALITY PROTEIN: U1 small nuclear ribonucleoprotein 70 kDa-like [K11093]
114541463: U1 small nuclear ribonucleoprotein 70 kDa-like [K11093]
114523185: U1 small nuclear ribonucleoprotein C-like [K11095]
114528677: LOW QUALITY PROTEIN: pre-mRNA-processing factor 40 homolog B-like [K12821]
114532338: RNA-binding protein 25-like [K12822]
114515928: transcription elongation regulator 1-like isoform X1 [K12824]
114520568: RNA-binding protein FUS-like isoform X1 [K13098]
114516619: U2 small nuclear ribonucleoprotein A'-like [K11092]
114531320: U2 small nuclear ribonucleoprotein A'-like [K11092]
114531115: LOW QUALITY PROTEIN: U1 small nuclear ribonucleoprotein A-like [K11094]
114537913: U1 small nuclear ribonucleoprotein A-like [K11094]
114523062: splicing factor 3A subunit 1-like [K12825]
114537779: splicing factor 3A subunit 2-like [K12826]
114537911: splicing factor 3A subunit 2-like [K12826]
114534680: splicing factor 3A subunit 3-like [K12827]
114525998: splicing factor 3B subunit 1-like isoform X1 [K12828]
114532384: splicing factor 3B subunit 2-like isoform X1 [K12829]
114518462: splicing factor 3B subunit 4-like [K12831]
114519550: splicing factor 3B subunit 5-like [K12832]
114527027: splicing factor 3B subunit 6-like [K12833]
114539454: PHD finger-like domain-containing protein 5A [K12834]
114527207: ATP-dependent RNA helicase DDX42-like [K12835; EC 5.6.2.7]
114524904: splicing factor U2AF 26 kDa subunit-like [K12836]
114539484: splicing factor U2AF 50 kDa subunit-like [K12837]
114515940: poly(U)-binding-splicing factor PUF60-like isoform X1 [K12838]
114528544: survival of motor neuron-related-splicing factor 30-like [K12839]
114521704: splicing factor 45-like [K12840]
114526339: calcium homeostasis endoplasmic reticulum protein-like [K12841]
114528100: U2 snRNP-associated SURP motif-containing protein-like [K12842]
114517330: retinitis pigmentosa 9 protein-like [K19604]
114518871: U6 snRNA-associated Sm-like protein LSm2 [K12621]
114533509: U6 snRNA-associated Sm-like protein LSm3 [K12622]
114527274: U6 snRNA-associated Sm-like protein LSm4 [K12623]
114525677: U6 snRNA-associated Sm-like protein LSm5 [K12624]
114533945: U6 snRNA-associated Sm-like protein LSm6 [K12625]
114522862: U6 snRNA-associated Sm-like protein LSm7 [K12626]
114530520: U6 snRNA-associated Sm-like protein LSm8 isoform X1 [K12627]
114516658: U4/U6 small nuclear ribonucleoprotein Prp3-like [K12843]
114533607: U4/U6 small nuclear ribonucleoprotein Prp4-like [K12662]
114518072: peptidyl-prolyl cis-trans isomerase H-like [K09567; EC 5.2.1.8]
114520045: U4/U6 small nuclear ribonucleoprotein Prp31-like [K12844]
114542515: LOW QUALITY PROTEIN: U4/U6 small nuclear ribonucleoprotein Prp31-like [K12844]
114541724: NHP2-like protein 1 [K12845]
114516196: U4/U6.U5 small nuclear ribonucleoprotein 27 kDa protein-like [K12846]
114523168: U4/U6.U5 tri-snRNP-associated protein 2-like [K12847]
114517446: U4/U6.U5 tri-snRNP-associated protein 1-like [K11984]
114530370: zinc finger matrin-type protein 2-like [K12848]
114535908: pre-mRNA-splicing factor 38A-like [K12849]
114518948: pre-mRNA-splicing factor 38B-like [K12850]
114537319: 116 kDa U5 small nuclear ribonucleoprotein component-like [K12852]
114516390: U5 small nuclear ribonucleoprotein 200 kDa helicase-like [K12854; EC 5.6.2.6]
114528605: pre-mRNA-processing factor 6-like [K12855]
114520423: pre-mRNA-processing-splicing factor 8 [K12856]
114524119: U5 small nuclear ribonucleoprotein 40 kDa protein-like [K12857]
114522663: probable ATP-dependent RNA helicase DDX23 [K12858; EC 5.6.2.7]
114538252: thioredoxin-like protein 4A [K12859]
114520508: pre-mRNA-processing factor 19-like [K10599; EC 2.3.2.27]
114537886: cell division cycle 5-related protein-like [K12860]
114518521: pre-mRNA-splicing factor SPF27-like [K12861]
114535638: pleiotropic regulator 1-like [K12862]
114535686: spliceosome-associated protein CWC15 homolog [K12863]
114517035: beta-catenin-like protein 1 [K12864]
114517503: heat shock cognate 71 kDa protein-like [K03283]
114537618: polyglutamine-binding protein 1-like [K12865]
114532466: SNW domain-containing protein 1-like [K06063]
114518887: pre-mRNA-splicing factor SYF1-like [K12867]
114533857: pre-mRNA-splicing factor SYF2-like [K12868]
114531618: crooked neck-like protein 1 [K12869]
114529422: pre-mRNA-splicing factor ISY1 homolog [K12870]
114530271: peptidyl-prolyl cis-trans isomerase-like 1 [K12733; EC 5.2.1.8]
114529395: peptidyl-prolyl cis-trans isomerase-like [K09564; EC 5.2.1.8]
114523032: coiled-coil domain-containing protein 12-like [K12871]
114522993: pre-mRNA-splicing factor RBM22-like [K12872]
114532379: RNA helicase aquarius-like [K12874]
114516401: apoptotic chromatin condensation inducer in the nucleus-like [K12875]
114532422: eukaryotic initiation factor 4A-III [K13025; EC 5.6.2.7]
114529360: RNA-binding protein 8A-like isoform X1 [K12876]
114522925: protein mago nashi homolog [K12877]
114522865: THO complex subunit 1-like [K12878]
114521355: THO complex subunit 2-like [K12879]
114530295: THO complex subunit 3-like [K12880]
114519567: THO complex subunit 4-like [K12881]
114529380: nuclear cap-binding protein subunit 1-like [K12882]
114525928: nuclear cap-binding protein subunit 2-like [K12883]
114516457: heterogeneous nuclear ribonucleoprotein A1-like [K12741]
114517964: RNA-binding motif protein, X-linked-like-3 [K12741]
114536330: heterogeneous nuclear ribonucleoprotein A1-like [K12741]
114522554: heterogeneous nuclear ribonucleoprotein K-like [K12886]
114523615: serine/arginine-rich splicing factor 1-like [K12890]
114543873: serine/arginine-rich splicing factor 1-like isoform X1 [K12890]
114543875: serine/arginine-rich splicing factor 1-like [K12890]
114529093: serine/arginine-rich splicing factor 2-like [K12891]
114518161: serine-arginine protein 55-like [K12893]
114518399: serine-arginine protein 55-like isoform X1 [K12893]
114523757: serine/arginine-rich splicing factor 6-like [K12893]
114533897: serine/arginine-rich splicing factor 5-like [K12893]
114535508: serine/arginine-rich splicing factor 5-like [K12893]
114526413: serine/arginine-rich splicing factor 7-like isoform X1 [K12896]
114527153: transformer-2 protein homolog alpha-like [K12897]
114516383: serine/arginine-rich splicing factor 12-like isoform X1 [K12900]
